Organism: Hydrogenophaga aromaticivorans. Proteins placed by automatic annotation (unreviewed entries).

Sub-pathway: L-cysteine from L-serine
Step 2 of 2: cysteine synthase (EC 2.5.1.47). Genes: cysK (F3K02_05315, A0A7Y8GV50), cysM (F3K02_04050, A0A7Y8KWW5)
  O-acetyl-L-serine + hydrogen sulfide = L-cysteine + acetate [RHEA:14829]

Pathway: L-cysteine biosynthesis (amino-acid biosynthesis) in Hydrogenophaga aromaticivorans.
